Organism: Neisseria gonorrhoeae NCCP11945. Proteins placed by automatic annotation (unreviewed entries).

Sub-pathway: AMP from IMP
Step 2 of 2: adenylosuccinate lyase (EC 4.3.2.2). Genes: NGK_2109 (B4RPE0)
  (2S)-2-[5-amino-1-(5-phospho-beta-D-ribosyl)imidazole-4-carboxamido]succinate = 5-amino-1-(5-phospho-beta-D-ribosyl)imidazole-4-carboxamide + fumarate [RHEA:23920]
  N(6)-(1,2-dicarboxyethyl)-AMP = fumarate + AMP [RHEA:16853]

Pathway: AMP biosynthesis via de novo pathway (purine metabolism) in Neisseria gonorrhoeae NCCP11945.
